MapMan bin: Protein homeostasis > proteolysis > metallopeptidase activities > aminopeptidase activities > M1-class aminopeptidase activities > leucyl aminopeptidase
Species: Cucumis sativus
Database: MapMan bin assignment (MapMan store resource 536)
Identifier: 19.4.5.6.4.1
Parent bin: Protein homeostasis > proteolysis > metallopeptidase activities > aminopeptidase activities > M1-class aminopeptidase activities

Genes assigned to this bin (1):
- csav3_5g026050
